Glycerolipid metabolism in Loxia leucoptera

Class: Lipid metabolism. Proteins placed by automatic annotation (unreviewed entries).

Member: diacylglycerol kinase (ATP) (EC 2.7.1.107). Genes: Dgkd (LOXLEU_R00336, A0A7K9GE33), Dgkh (LOXLEU_R03998, A0A7K9GZP3)
  a 1,2-diacyl-sn-glycerol + ATP = a 1,2-diacyl-sn-glycero-3-phosphate + ADP + H(+) [RHEA:10272]
  1,2-di-(9Z-octadecenoyl)-sn-glycerol + ATP = 1,2-di-(9Z-octadecenoyl)-sn-glycero-3-phosphate + ADP + H(+) [RHEA:40327]
Member: diacylglycerol kinase (ATP) (EC 2.7.1.107). Genes: Dgkb_0 (LOXLEU_R14341, A0A7K9GZ83), Dgkb_1 (LOXLEU_R00485, A0A7K9H0E5)
  a 1,2-diacyl-sn-glycerol + ATP = a 1,2-diacyl-sn-glycero-3-phosphate + ADP + H(+) [RHEA:10272]
  1,2-di-(9Z-octadecenoyl)-sn-glycerol + ATP = 1,2-di-(9Z-octadecenoyl)-sn-glycero-3-phosphate + ADP + H(+) [RHEA:40327]
  1-octadecanoyl-2-(5Z,8Z,11Z,14Z-eicosatetraenoyl)-sn-glycerol + ATP = 1-octadecanoyl-2-(5Z,8Z,11Z,14Z-eicosatetraenoyl)-sn-glycero-3-phosphate + ADP + H(+) [RHEA:40323]
  1,2-didecanoyl-sn-glycerol + ATP = 1,2-didecanoyl-sn-glycero-3-phosphate + ADP + H(+) [RHEA:43428]
Member: diacylglycerol kinase (ATP) (EC 2.7.1.107); alkylglycerol kinase (EC 2.7.1.93). Genes: Dgkz (LOXLEU_R12305, A0A7K9GBU9)
  a 1,2-diacyl-sn-glycerol + ATP = a 1,2-diacyl-sn-glycero-3-phosphate + ADP + H(+) [RHEA:10272]
  1,2-di-(9Z-octadecenoyl)-sn-glycerol + ATP = 1,2-di-(9Z-octadecenoyl)-sn-glycero-3-phosphate + ADP + H(+) [RHEA:40327]
  1-octadecanoyl-2-(5Z,8Z,11Z,14Z-eicosatetraenoyl)-sn-glycerol + ATP = 1-octadecanoyl-2-(5Z,8Z,11Z,14Z-eicosatetraenoyl)-sn-glycero-3-phosphate + ADP + H(+) [RHEA:40323]
  1,2-didecanoyl-sn-glycerol + ATP = 1,2-didecanoyl-sn-glycero-3-phosphate + ADP + H(+) [RHEA:43428]
  1-O-hexadecyl-2-acetyl-sn-glycerol + ATP = 1-O-hexadecyl-2-acetyl-sn-glycero-3-phosphate + ADP + H(+) [RHEA:41676]
  1-O-hexadecyl-sn-glycerol + ATP = 1-O-hexadecyl-sn-glycero-3-phosphate + ADP + H(+) [RHEA:41672]
  a 1-O-alkyl-sn-glycerol + ATP = a 1-O-alkyl-sn-glycero-3-phosphate + ADP + H(+) [RHEA:16937]
  1-O-alkyl-2-acyl-sn-glycerol + ATP = 1-O-alkyl-2-acyl-sn-glycero-3-phosphate + ADP + H(+) [RHEA:44072]
  1-O-hexadecyl-2-(9Z-octadecenoyl)-sn-glycerol + ATP = 1-O-hexadecyl-2-(9Z-octadecenoyl)-sn-glycero-3-phosphate + ADP + H(+) [RHEA:40407]
  1-O-hexadecyl-2-(5Z,8Z,11Z,14Z-eicosatetraenoyl)-sn-glycerol + ATP = 1-O-hexadecyl-2-(5Z,8Z,11Z,14Z-eicosatetraenoyl)-sn-glycero-3-phosphate + ADP + H(+) [RHEA:40403]
  1-hexadecanoyl-2-(9Z-octadecenoyl)-sn-glycerol + ATP = 1-hexadecanoyl-2-(9Z-octadecenoyl)-sn-glycero-3-phosphate + ADP + H(+) [RHEA:43416]
  1-eicosanoyl-2-(5Z,8Z,11Z,14Z)-eicosatetraenoyl-sn-glycerol + ATP = 1-eicosanoyl-2-(5Z,8Z,11Z,14Z)-eicosatetraenoyl-sn-glycero-3-phosphate + ADP + H(+) [RHEA:40331]
  1,2-di-(5Z,8Z,11Z,14Z)-eicosatetraenoyl-sn-glycerol + ATP = 1,2-di-(5Z,8Z,11Z,14Z)-eicosatetraenoyl-sn-glycero-3-phosphate + ADP + H(+) [RHEA:40351]
  1-hexadecanoyl-2-(5Z,8Z,11Z,14Z-eicosatetraenoyl)-sn-glycerol + ATP = 1-hexadecanoyl-2-(5Z,8Z,11Z,14Z-eicosatetraenoyl)-sn-glycero-3-phosphate + ADP + H(+) [RHEA:40335]
  1,2-ditetradecanoyl-sn-glycerol + ATP = 1,2-ditetradecanoyl-sn-glycero-3-phosphate + ADP + H(+) [RHEA:43444]
  1-octadecanoyl-2-(4Z,7Z,10Z,13Z,16Z,19Z-docosahexaenoyl)-sn-glycerol + ATP = 1-octadecanoyl-2-(4Z,7Z,10Z,13Z,16Z,19Z-docosahexaenoyl)-sn-glycero-3-phosphate + ADP + H(+) [RHEA:40359]
  1-octadecanoyl-2-(9Z-octadecenoyl)-sn-glycerol + ATP = 1-octadecanoyl-2-(9Z-octadecenoyl)-sn-glycero-3-phosphate + ADP + H(+) [RHEA:43424]
  1-(9Z-octadecenoyl)-2-hexadecanoyl-sn-glycerol + ATP = 1-(9Z)-octadecenoyl-2-hexadecanoyl-sn-glycero-3-phosphate + ADP + H(+) [RHEA:43420]
Member: diacylglycerol kinase (ATP) (EC 2.7.1.107); ceramide kinase (EC 2.7.1.138); acylglycerol kinase (EC 2.7.1.94). Genes: Agk (LOXLEU_R06817, A0A7K9GYQ6)
  a 1,2-diacyl-sn-glycerol + ATP = a 1,2-diacyl-sn-glycero-3-phosphate + ADP + H(+) [RHEA:10272]
  1,2-di-(9Z-octadecenoyl)-sn-glycerol + ATP = 1,2-di-(9Z-octadecenoyl)-sn-glycero-3-phosphate + ADP + H(+) [RHEA:40327]
  1-(9Z-octadecenoyl)-sn-glycerol + ATP = 1-(9Z-octadecenoyl)-sn-glycero-3-phosphate + ADP + H(+) [RHEA:41079]
  1-hexadecanoyl-sn-glycerol + ATP = 1-hexadecanoyl-sn-glycero-3-phosphate + ADP + H(+) [RHEA:43308]
  N-(hexanoyl)sphing-4-enine + ATP = N-hexanoylsphing-4-enine 1-phosphate + ADP + H(+) [RHEA:43312]
  2-(5Z,8Z,11Z,14Z-eicosatetraenoyl)-glycerol + ATP = 2-(5Z,8Z,11Z,14Z-eicosatetraenoyl)-sn-glycero-3-phosphate + ADP + H(+) [RHEA:43316]
  an N-acylsphing-4-enine + ATP = an N-acylsphing-4-enine 1-phosphate + ADP + H(+) [RHEA:17929]
  a 2-acylglycerol + ATP = a 2-acyl-sn-glycerol 3-phosphate + ADP + H(+) [RHEA:39847]
  a 1-acyl-sn-glycerol + ATP = a 1-acyl-sn-glycero-3-phosphate + ADP + H(+) [RHEA:33747]
  1-(5Z,8Z,11Z,14Z-eicosatetraenoyl)-sn-glycerol + ATP = 1-(5Z,8Z,11Z,14Z-eicosatetraenoyl)-sn-glycero-3-phosphate + ADP + H(+) [RHEA:43328]
  a monoacylglycerol + ATP = a monoacyl-sn-glycero-3-phosphate + ADP + H(+) [RHEA:19293]
Member: diacylglycerol kinase (ATP) (EC 2.7.1.107). Genes: Dgki (LOXLEU_R06816, A0A7K9H137)
  1,2-di-(9Z-octadecenoyl)-sn-glycerol + ATP = 1,2-di-(9Z-octadecenoyl)-sn-glycero-3-phosphate + ADP + H(+) [RHEA:40327]
  a 1,2-diacyl-sn-glycerol + ATP = a 1,2-diacyl-sn-glycero-3-phosphate + ADP + H(+) [RHEA:10272]
  1-octadecanoyl-2-(5Z,8Z,11Z,14Z-eicosatetraenoyl)-sn-glycerol + ATP = 1-octadecanoyl-2-(5Z,8Z,11Z,14Z-eicosatetraenoyl)-sn-glycero-3-phosphate + ADP + H(+) [RHEA:40323]
Member: diacylglycerol kinase (ATP) (EC 2.7.1.107); alkylglycerol kinase (EC 2.7.1.93). Genes: Dgkq (LOXLEU_R10352, A0A7K9GWV6)
  1,2-di-(9Z-octadecenoyl)-sn-glycerol + ATP = 1,2-di-(9Z-octadecenoyl)-sn-glycero-3-phosphate + ADP + H(+) [RHEA:40327]
  a 1,2-diacyl-sn-glycerol + ATP = a 1,2-diacyl-sn-glycero-3-phosphate + ADP + H(+) [RHEA:10272]
  1-octadecanoyl-2-(5Z,8Z,11Z,14Z-eicosatetraenoyl)-sn-glycerol + ATP = 1-octadecanoyl-2-(5Z,8Z,11Z,14Z-eicosatetraenoyl)-sn-glycero-3-phosphate + ADP + H(+) [RHEA:40323]
  1-O-hexadecyl-2-acetyl-sn-glycerol + ATP = 1-O-hexadecyl-2-acetyl-sn-glycero-3-phosphate + ADP + H(+) [RHEA:41676]
  a 1-O-alkyl-sn-glycerol + ATP = a 1-O-alkyl-sn-glycero-3-phosphate + ADP + H(+) [RHEA:16937]
  1-O-hexadecyl-sn-glycerol + ATP = 1-O-hexadecyl-sn-glycero-3-phosphate + ADP + H(+) [RHEA:41672]
  1-O-alkyl-2-acyl-sn-glycerol + ATP = 1-O-alkyl-2-acyl-sn-glycero-3-phosphate + ADP + H(+) [RHEA:44072]
Member: diacylglycerol kinase (ATP) (EC 2.7.1.107). Genes: Dgke (LOXLEU_R08174, A0A7K9GAH6)
  1,2-di-(9Z-octadecenoyl)-sn-glycerol + ATP = 1,2-di-(9Z-octadecenoyl)-sn-glycero-3-phosphate + ADP + H(+) [RHEA:40327]
  a 1,2-diacyl-sn-glycerol + ATP = a 1,2-diacyl-sn-glycero-3-phosphate + ADP + H(+) [RHEA:10272]
  1-octadecanoyl-2-(9Z,12Z)-octadecadienoyl-sn-glycerol + ATP = 1-octadecanoyl-2-(9Z,12Z-octadecadienoyl)-sn-glycero-3-phosphate + ADP + H(+) [RHEA:40339]
  1,2-di-(5Z,8Z,11Z,14Z)-eicosatetraenoyl-sn-glycerol + ATP = 1,2-di-(5Z,8Z,11Z,14Z)-eicosatetraenoyl-sn-glycero-3-phosphate + ADP + H(+) [RHEA:40351]
  1-hexadecanoyl-2-(5Z,8Z,11Z,14Z-eicosatetraenoyl)-sn-glycerol + ATP = 1-hexadecanoyl-2-(5Z,8Z,11Z,14Z-eicosatetraenoyl)-sn-glycero-3-phosphate + ADP + H(+) [RHEA:40335]
  1-eicosanoyl-2-(5Z,8Z,11Z,14Z)-eicosatetraenoyl-sn-glycerol + ATP = 1-eicosanoyl-2-(5Z,8Z,11Z,14Z)-eicosatetraenoyl-sn-glycero-3-phosphate + ADP + H(+) [RHEA:40331]
  1,2-di-(9Z,12Z-octadecadienoyl)-sn-glycerol + ATP = 1,2-di-(9Z,12Z-octadecadienoyl)-sn-glycero-3-phosphate + ADP + H(+) [RHEA:40355]
